AGORA2 Paeniclostridium sordellii UMC164: Pyrimidine synthesis
Organism: Paeniclostridium sordellii UMC164
22 reactions and 16 genes.
Reactions are grouped by the subsystem they have in other AGORA2 strains.

1. Carbamoyl-Phosphate Synthase (Glutamine-Hydrolysing), EC 6.3.5.5
   2 ATP + L-glutamine + Water + Bicarbonate → 2 ADP + Carbamoyl phosphate + L-glutamate + 2 proton + hydrogenphosphate  (cytoplasm)
   Genes: Paeniclostridium_sordellii_UMC164__.RAST.CDS.3213 and Paeniclostridium_sordellii_UMC164__.RAST.CDS.3212

2. aspartate carbamoyltransferase, EC 2.1.3.2
   L-aspartate + Carbamoyl phosphate → N-Carbamoyl-L-aspartate + proton + hydrogenphosphate  (cytoplasm)
   Genes: Paeniclostridium_sordellii_UMC164__.RAST.CDS.3087

3. Dihydroorotase, EC 3.5.2.3
   (S)-dihydroorotate + Water ⇌ N-Carbamoyl-L-aspartate + proton  (cytoplasm)
   Genes: Paeniclostridium_sordellii_UMC164__.RAST.CDS.3086

4. dihydoorotic acid dehydrogenase (quinone8), EC 1.3.5.2
   (S)-dihydroorotate + Ubiquinone-8 → Orotate + Ubiquinol-8  (cytoplasm)
   Genes: Paeniclostridium_sordellii_UMC164__.RAST.CDS.3085 and Paeniclostridium_sordellii_UMC164__.RAST.CDS.3084

5. Orotidine-5-phosphate pyrophosphate phosphoribosyltransferase, EC 2.4.2.10
   Orotate + 5-Phospho-alpha-D-ribose 1-diphosphate → Orotidine 5-phosphate + Diphosphate  (cytoplasm)
   Genes: Paeniclostridium_sordellii_UMC164__.RAST.CDS.3083

6. Orotidine-5-Phosphate Decarboxylase, EC 4.1.1.23
   proton + Orotidine 5-phosphate → Carbon dioxide + UMP  (cytoplasm)
   Genes: Paeniclostridium_sordellii_UMC164__.RAST.CDS.3211

7. dihydroorotic acid (menaquinone-8), EC 1.3.5.2
   (S)-dihydroorotate + Menaquinone 8 → Menaquinol 8 + Orotate  (cytoplasm)
   Genes: Paeniclostridium_sordellii_UMC164__.RAST.CDS.3084 and Paeniclostridium_sordellii_UMC164__.RAST.CDS.3085

8. Uridine Kinase (ATP:Uridine), EC 2.7.1.213, 2.7.1.48
   ATP + Uridine → ADP + proton + UMP  (cytoplasm)
   Genes: Paeniclostridium_sordellii_UMC164__.RAST.CDS.2293 or Paeniclostridium_sordellii_UMC164__.RAST.CDS.2892

9. cytidine kinase (dCTP:Cytidine), EC 2.7.1.48
   Cytidine + dCTP → CMP + dCDP + proton  (cytoplasm)
   Genes: Paeniclostridium_sordellii_UMC164__.RAST.CDS.2293

10. cytidine kinase (dUTP:Cytidine), EC 2.7.1.48
   Cytidine + dUTP → CMP + dUDP + proton  (cytoplasm)
   Genes: Paeniclostridium_sordellii_UMC164__.RAST.CDS.2293

11. cytidine kinase (dATP:Cytidine), EC 2.7.1.48
   Cytidine + dATP → CMP + dADP + proton  (cytoplasm)
   Genes: Paeniclostridium_sordellii_UMC164__.RAST.CDS.2293

12. cytidine kinase (dGTP:Cytidine), EC 2.7.1.48
   Cytidine + dGTP → CMP + dGDP + proton  (cytoplasm)
   Genes: Paeniclostridium_sordellii_UMC164__.RAST.CDS.2293

13. cytidine kinase (dTTP:Cytidine), EC 2.7.1.48
   Cytidine + dTTP → CMP + dTDP + proton  (cytoplasm)
   Genes: Paeniclostridium_sordellii_UMC164__.RAST.CDS.2293

14. uridine kinase (GTP:Uridine), EC 2.7.1.48
   GTP + Uridine → GDP + proton + UMP  (cytoplasm)
   Genes: Paeniclostridium_sordellii_UMC164__.RAST.CDS.2293 or Paeniclostridium_sordellii_UMC164__.RAST.CDS.2892

15. uridine kinase (ITP:Uridine), EC 2.7.1.48
   ITP(3-) + Uridine → proton + IDP(3-) + UMP  (cytoplasm)
   Genes: Paeniclostridium_sordellii_UMC164__.RAST.CDS.2293 or Paeniclostridium_sordellii_UMC164__.RAST.CDS.2892

16. uridine kinase (UTP:Uridine), EC 2.7.1.48
   Uridine + UTP → proton + UDP + UMP  (cytoplasm)
   Genes: Paeniclostridium_sordellii_UMC164__.RAST.CDS.2293

17. uridine kinase (dCTP:Uridine), EC 2.7.1.48
   dCTP + Uridine → dCDP + proton + UMP  (cytoplasm)
   Genes: Paeniclostridium_sordellii_UMC164__.RAST.CDS.2293

18. uridine kinase (dUTP:Uridine), EC 2.7.1.48
   dUTP + Uridine → dUDP + proton + UMP  (cytoplasm)
   Genes: Paeniclostridium_sordellii_UMC164__.RAST.CDS.2293

19. uridine kinase (dATP:Uridine), EC 2.7.1.48
   dATP + Uridine → dADP + proton + UMP  (cytoplasm)
   Genes: Paeniclostridium_sordellii_UMC164__.RAST.CDS.2293

20. uridine kinase (dGTP:Uridine), EC 2.7.1.48
   dGTP + Uridine → dGDP + proton + UMP  (cytoplasm)
   Genes: Paeniclostridium_sordellii_UMC164__.RAST.CDS.2293

21. uridine kinase (dTTP:Uridine), EC 2.7.1.48
   dTTP + Uridine → dTDP + proton + UMP  (cytoplasm)
   Genes: Paeniclostridium_sordellii_UMC164__.RAST.CDS.2293

22. yUMP synthetase, EC 4.2.1.70
   alpha-D-Ribose 5-phosphate + uracil ⇌ Water + Pseudouridine 5-phosphate  (cytoplasm)
   Genes: (Paeniclostridium_sordellii_UMC164__.RAST.CDS.381 and (Paeniclostridium_sordellii_UMC164__.RAST.CDS.2053 or Paeniclostridium_sordellii_UMC164__.RAST.CDS.1923)) or unknown genes and Paeniclostridium_sordellii_UMC164__.RAST.CDS.2215 and Paeniclostridium_sordellii_UMC164__.RAST.CDS.2872 and Paeniclostridium_sordellii_UMC164__.RAST.CDS.1608 and unknown gene)

Genes: Paeniclostridium_sordellii_UMC164__.RAST.CDS.3087, Paeniclostridium_sordellii_UMC164__.RAST.CDS.3213, Paeniclostridium_sordellii_UMC164__.RAST.CDS.3212, Paeniclostridium_sordellii_UMC164__.RAST.CDS.3085, Paeniclostridium_sordellii_UMC164__.RAST.CDS.3084, Paeniclostridium_sordellii_UMC164__.RAST.CDS.3086, Paeniclostridium_sordellii_UMC164__.RAST.CDS.3211, Paeniclostridium_sordellii_UMC164__.RAST.CDS.3083, Paeniclostridium_sordellii_UMC164__.RAST.CDS.2293, Paeniclostridium_sordellii_UMC164__.RAST.CDS.2892, Paeniclostridium_sordellii_UMC164__.RAST.CDS.381, Paeniclostridium_sordellii_UMC164__.RAST.CDS.2053, Paeniclostridium_sordellii_UMC164__.RAST.CDS.1923, Paeniclostridium_sordellii_UMC164__.RAST.CDS.2215, Paeniclostridium_sordellii_UMC164__.RAST.CDS.2872, Paeniclostridium_sordellii_UMC164__.RAST.CDS.1608